A KEGG organism pathway
Organism: Roseburia hominis (Prokaryotes > Bacteria > Clostridia > Roseburia)
Projected from a reference pathway through KEGG orthologs, so not all of it need apply to this organism.

## Reaction sequence 1
1) L-Valine <=> 3-Methyl-2-oxobutanoic acid. L-Valine + 2-Oxoglutarate <=> 3-Methyl-2-oxobutanoic acid + L-Glutamate (R01214, EC 2.6.1.42). Catalysed by branched-chain amino acid aminotransferase: RHOM_03855.
2) 3-Methyl-2-oxobutanoic acid => 2-Dehydropantoate. 5,10-Methylenetetrahydrofolate + 3-Methyl-2-oxobutanoic acid + H2O <=> Tetrahydrofolate + 2-Dehydropantoate (R01226, EC 2.1.2.11). Catalysed by 3-methyl-2-oxobutanoate hydroxymethyltransferase: panB (RHOM_00045).
3) 2-Dehydropantoate <=> (R)-Pantoate. (R)-Pantoate + NADP+ <=> 2-Dehydropantoate + NADPH + H+ (R02472, EC 1.1.1.169). Catalysed by 2-dehydropantoate 2-reductase: RHOM_10115.
4) New starting compound: L-Aspartate => beta-Alanine. L-Aspartate <=> beta-Alanine + CO2 (R00489, EC 4.1.1.11). Catalysed by aspartate 1-decarboxylase: RHOM_00055.
5) (R)-Pantoate + beta-Alanine => Pantothenate. ATP + (R)-Pantoate + beta-Alanine <=> AMP + Diphosphate + Pantothenate (R02473, EC 6.3.2.1). Catalysed by pantoate--beta-alanine ligase: RHOM_00050.

## Reaction sequence 2
1) Pantothenate => D-4'-Phosphopantothenate. ATP + Pantothenate <=> ADP + D-4'-Phosphopantothenate (R03018, EC 2.7.1.33). Catalysed by type III pantothenate kinase: RHOM_15685.
2) D-4'-Phosphopantothenate => (R)-4'-Phosphopantothenoyl-L-cysteine. CTP + D-4'-Phosphopantothenate + L-Cysteine <=> CMP + Diphosphate + (R)-4'-Phosphopantothenoyl-L-cysteine (R04231, EC 6.3.2.5). Catalysed by phosphopantothenoylcysteine decarboxylase / phosphopantothenate---cysteine ligase: RHOM_02910.
3) (R)-4'-Phosphopantothenoyl-L-cysteine => Pantetheine 4'-phosphate. (R)-4'-Phosphopantothenoyl-L-cysteine <=> Pantetheine 4'-phosphate + CO2 (R03269, EC 4.1.1.36). Catalysed by phosphopantothenoylcysteine decarboxylase / phosphopantothenate---cysteine ligase: RHOM_02910.
4) Pantetheine 4'-phosphate <=> Dephospho-CoA. ATP + Pantetheine 4'-phosphate <=> Diphosphate + Dephospho-CoA (R03035, EC 2.7.7.3). Catalysed by pantetheine-phosphate adenylyltransferase: RHOM_07375.
5) Dephospho-CoA => CoA. ATP + Dephospho-CoA <=> ADP + CoA (R00130, EC 2.7.1.24). Catalysed by dephospho-CoA kinase: coaE (RHOM_09950).

## Further reactions
* CoA + Apo-[acyl-carrier protein] => Acyl-carrier protein + Adenosine 3',5'-bisphosphate. CoA + Apo-[acyl-carrier protein] <=> Adenosine 3',5'-bisphosphate + Acyl-carrier protein (R01625, EC 2.7.8.-). Catalysed by 4'-phosphopantetheinyl transferase: RHOM_06370.
* Pyruvate => (S)-2-Acetolactate. (S)-2-Acetolactate + CO2 <=> 2 Pyruvate (R00226, EC 2.2.1.6). Catalysed by acetolactate synthase I/II/III large subunit: RHOM_06230, RHOM_04460; acetolactate synthase I/III small subunit: RHOM_08065, RHOM_04465.
* (S)-2-Acetolactate => (R)-2,3-Dihydroxy-3-methylbutanoate. (R)-2,3-Dihydroxy-3-methylbutanoate + NADP+ <=> (S)-2-Acetolactate + NADPH + H+ (R04439, EC 1.1.1.86). Catalysed by ketol-acid reductoisomerase: RHOM_08060.
* (R)-2,3-Dihydroxy-3-methylbutanoate => 3-Methyl-2-oxobutanoic acid. (R)-2,3-Dihydroxy-3-methylbutanoate <=> 3-Methyl-2-oxobutanoic acid + H2O (R04441, EC 4.2.1.9). Catalysed by dihydroxy-acid dehydratase: RHOM_06225.
* Pantetheine => Pantetheine 4'-phosphate. ATP + Pantetheine <=> ADP + Pantetheine 4'-phosphate (R02971, EC 2.7.1.33). Catalysed by type III pantothenate kinase: RHOM_15685.
* N-((R)-Pantothenoyl)-L-cysteine => (R)-4'-Phosphopantothenoyl-L-cysteine. ATP + N-((R)-Pantothenoyl)-L-cysteine <=> ADP + (R)-4'-Phosphopantothenoyl-L-cysteine (R04391, EC 2.7.1.33). Catalysed by type III pantothenate kinase: RHOM_15685.

Name of this pathway: Pantothenate and CoA biosynthesis - Roseburia hominis
KEGG pathway rho00770
Class: Metabolism > Metabolism of cofactors and vitamins

## Modules complete in this genome
* Valine/isoleucine biosynthesis, pyruvate => valine / 2-oxobutanoate => isoleucine (M00019)
* Pantothenate biosynthesis, valine/L-aspartate => pantothenate (M00119)
* Coenzyme A biosynthesis, pantothenate => CoA (M00120)
